Transport, Outer Membrane in Gordonia rhizosphera NBRC 16068
Subsystem of EMBL GEMs Gordonia rhizosphera NBRC 16068, a genome-scale metabolic model of Gordonia rhizosphera NBRC 16068. It holds 9 reactions and 1 gene.
The model file names no subsystems; reactions are grouped by the subsystem or pathway that their identifiers have in BiGG, VMH, KEGG or MetaCyc, so a group may be only a fragment of its pathway.

reaction | equation | compartment | EC | gene rule | PMID
3MBtex: 3-methylbutanoic acid transport via diffusion (extracellular to periplasm) | 3-Methylbutanoic acid [extracellular space] <=> 3-Methylbutanoic acid [periplasm] | several | - | - | -
4HBZtex: 4-Hydroxybenzoate transport (extracellular) | 4-Hydroxybenzoate [extracellular space] <=> 4-Hydroxybenzoate [periplasm] | several | - | - | -
ASO4tex: Arsenate transporter (extracellular to periplasm) | Arsenate [extracellular space] <=> Arsenate [periplasm] | several | - | - | -
BZtex: Benzoate transport via diffusion (extracellular to periplasm) | Benzoate [extracellular space] <=> Benzoate [periplasm] | several | - | - | -
HPAtex: 4-hydroxyphenylacetate transport via diffusion (extracellular to periplasm) | 4-Hydroxyphenylacetate [extracellular space] <=> 4-Hydroxyphenylacetate [periplasm] | several | - | WP_006338449.1 | -
PHEMEtiex: Protoheme transport irreversible out via diffusion (periplasm to extracellular) | Protoheme [periplasm] => Protoheme [extracellular space] | several | - | - | -
P_Xylt1: P Xylt1 | P-methyltoluene [extracellular space] <=> P-methyltoluene [periplasm] | several | - | - | -
VANLNtex: Vanillin transport via diffusion  extracellular to periplasm | Vanillin [extracellular space] <=> Vanillin [periplasm] | several | - | - | -
VANLTtex: Vanillate transport via diffusion  extracellular to periplasm | Vanillate [extracellular space] <=> Vanillate [periplasm] | several | - | - | -